UMP biosynthesis via salvage pathway in Marinobacter oulmenensis

Class: Pyrimidine metabolism. Proteins placed by automatic annotation (unreviewed entries).

Sub-pathway: UMP from uracil
Step 1 of 1: uracil phosphoribosyltransferase (EC 2.4.2.9). Genes: upp (HNR38_001749, A0A840UD37)
  UMP + diphosphate = 5-phospho-alpha-D-ribose 1-diphosphate + uracil [RHEA:13017]
